# Bacterial invasion of epithelial cells - Kwoniella bestiolae
KEGG pathway kbi05100
Organism: Kwoniella bestiolae (Eukaryotes > Fungi > Basidiomycetes > Tremellomycetes)
Projected from a reference pathway through KEGG orthologs, so not all of it need apply to this organism.
Class: Human Diseases > Infectious disease: bacterial

[Interactions and regulation (reference wiring, genes placed by orthology)]
I302_103987 activates I302_100245/I302_107821/I302_105134.
I302_100245/I302_107821/I302_105134 activates I302_108112 group (I302_108112, I302_108553, I302_105993, I302_107964, I302_100234, I302_101500, I302_107784).
I302_108112 group activates I302_103266.
I302_101652 activates I302_103266.
I302_107589 activates I302_103266.

[Genes]
I302_102667 (30205760): Ras-related C3 botulinum toxin substrate 1 [K04392]
I302_104271 (30207378): Ras-related C3 botulinum toxin substrate 1 [K04392]
I302_103987 (30207091): cell division control protein 42 [K04393]
I302_107589 (30211070): Ras homolog gene family, member A [K04513]
I302_100047 (30207818): clathrin heavy chain [K04646]
I302_103266 (30206364): actin beta/gamma 1 [K05692]
I302_105993 (30209516): actin related protein 2/3 complex, subunit 5 [K05754]
I302_107964 (30212071): actin related protein 2/3 complex, subunit 4 [K05755]
I302_100234 (30208007): actin related protein 2/3 complex, subunit 3 [K05756]
I302_101500 (30204582): actin related protein 2/3 complex, subunit 1A/1B [K05757]
I302_107784 (30210877): actin related protein 2/3 complex, subunit 2 [K05758]
I302_101652 (30204730): paxillin [K05760]
I302_101465 (30204547): engulfment and cell motility protein 1 [K12366]
I302_107039 (30210095): mitotic spindle assembly checkpoint protein MAD2B [K13728]
I302_100839 (30208611): septin 3/9/12 [K16938]
I302_108112 (30211922): actin-related protein 2 [K17260]
I302_108553 (30211473): actin-related protein 3 [K18584]
I302_100245 (30208018): neural Wiskott-Aldrich syndrome protein [K23612]
I302_107821 (30210838): neural Wiskott-Aldrich syndrome protein [K23612]
I302_105134 (30212821): neural Wiskott-Aldrich syndrome protein [K23612]
